A KEGG organism pathway
Organism: Actinacidiphila glaucinigra (Prokaryotes > Bacteria > Actinomycetota > Actinacidiphila)
Projected from a reference pathway through KEGG orthologs, so not all of it need apply to this organism.

Reactions
* Palmitoyl-CoA => Hexadecanoic acid. Palmitoyl-CoA + H2O <=> CoA + Hexadecanoic acid (R01274, EC 3.1.2.20). Catalysed by acyl-CoA thioesterase II: OIE69_07570, OIE69_25425.
* Octadecanoyl-[acyl-carrier protein] => Oleoyl-[acyl-carrier protein]. Octadecanoyl-[acyl-carrier protein] + 2 Reduced ferredoxin + Oxygen + 2 H+ <=> Oleoyl-[acyl-carrier protein] + 2 Oxidized ferredoxin + 2 H2O (R03370, EC 1.14.19.2). Catalysed by acyl-[acyl-carrier protein] desaturase: OIE69_09020.
* Stearoyl-CoA => Oleoyl-CoA. Stearoyl-CoA + 2 Ferrocytochrome b5 + Oxygen + 2 H+ <=> Oleoyl-CoA + 2 Ferricytochrome b5 + 2 H2O (R02222, EC 1.14.19.1). Catalysed by stearoyl-CoA desaturase (Delta-9 desaturase): OIE69_23840.
* Palmitoyl-CoA => Palmitoleoyl-CoA. Palmitoyl-CoA + 2 Ferrocytochrome b5 + Oxygen + 2 H+ <=> Palmitoleoyl-CoA + 2 Ferricytochrome b5 + 2 H2O (R12173, EC 1.14.19.1). Catalysed by stearoyl-CoA desaturase (Delta-9 desaturase): OIE69_23840.

This pathway is Biosynthesis of unsaturated fatty acids - Actinacidiphila glaucinigra.
KEGG pathway agla01040
Class: Metabolism > Lipid metabolism
